Organism: Komagataeibacter melaceti. Proteins placed by automatic annotation (unreviewed entries).

Sub-pathway: UDP-alpha-D-glucuronate from UDP-alpha-D-glucose
Step 1 of 1: UDP-glucose 6-dehydrogenase (EC 1.1.1.22). Genes: DY926_13485 (A0A371YXN1)
  UDP-alpha-D-glucose + 2 NAD(+) + H2O = UDP-alpha-D-glucuronate + 2 NADH + 3 H(+) [RHEA:23596]

Pathway: UDP-alpha-D-glucuronate biosynthesis (nucleotide-sugar biosynthesis) in Komagataeibacter melaceti.
